Organism: Gossypium hirsutum
Source: MapMan bin assignment (PLAZA 5.0)

Genes assigned to this bin (2):
- Gohir.A03G073600
- Gohir.D03G100000

MapMan bin: Carbohydrate metabolism > plastidial glycolysis > enolase
Identifier: 3.12.7
Parent bin: Carbohydrate metabolism > plastidial glycolysis
